Organism: Lotus japonicus. Proteins placed by automatic annotation (unreviewed entries).

Other members. Genes: I3S901, I3SFF2, I3SPL4

Pathway: C4 acid pathway (photosynthesis) in Lotus japonicus.
